A KEGG organism pathway
Organism: Staphylococcus hominis (Prokaryotes > Bacteria > Bacilli > Staphylococcus)
Derived from the reference map by orthology, which does not show that the pathway is active here.

## Reactions
* di-trans,poly-cis-Undecaprenyl diphosphate => di-trans,poly-cis-Undecaprenyl phosphate. di-trans,poly-cis-Undecaprenyl diphosphate + H2O <=> di-trans,poly-cis-Undecaprenyl phosphate + Orthophosphate (R05627, EC 3.6.1.27). Catalysed by undecaprenyl-diphosphatase: EGX58_02840.
* UDP-N-acetyl-D-glucosamine + di-trans,poly-cis-Undecaprenyl phosphate => beta-GlcNAc-P-undecaprenol. UDP-N-acetyl-D-glucosamine + di-trans,poly-cis-Undecaprenyl phosphate <=> UDP + beta-GlcNAc-P-undecaprenol (R12808). Catalysed by lipoteichoic acid polyisoprenyl-phosphate beta-N-acetylglucosaminyltransferase: EGX58_02750.
* beta-GlcNAc-P-undecaprenol + Polyglycerolphosphate lipoteichoic acid => (DAG)1 (Glc)2 (GlcNAc)1 (Gro)2 (*)1 (P)2. n beta-GlcNAc-P-undecaprenol + Polyglycerolphosphate lipoteichoic acid <=> n di-trans,poly-cis-Undecaprenyl phosphate + G13185 (R12811). Catalysed by lipoteichoic acid glycosylation protein: EGX58_00565, EGX58_00570.
* D-Alanine + (DAG)1 (Glc)2 (GlcNAc)1 (Gro)2 (*)1 (P)2 => (Ala)1 (DAG)1 (Glc)2 (GlcNAc)1 (Gro)2 (*)1 (P)2. ATP + D-Alanine + G13185 <=> AMP + Diphosphate + G13186 (R12812, EC 6.1.1.13). Catalysed by D-alanine--poly(phosphoribitol) ligase subunit 1: dltA (EGX58_02160); membrane protein involved in D-alanine export: dltB (EGX58_02155); D-alanine transfer protein: dltD (EGX58_02145); D-alanine--poly(phosphoribitol) ligase subunit 2: dltC (EGX58_02150).
* D-Alanine + (DAG)1 (Gal)2 (Glc)1 (Gro)2 (*)1 (P)2 => (Ala)1 (DAG)1 (Gal)2 (Glc)1 (Gro)2 (*)1 (P)2. ATP + D-Alanine + G13192 <=> AMP + Diphosphate + G13193 (R12904, EC 6.1.1.13). Catalysed by D-alanine--poly(phosphoribitol) ligase subunit 1: dltA; membrane protein involved in D-alanine export: dltB; D-alanine transfer protein: dltD; D-alanine--poly(phosphoribitol) ligase subunit 2: dltC.
* UDP-N-acetyl-D-glucosamine + di-trans,poly-cis-Undecaprenyl phosphate => N-Acetyl-alpha-D-glucosaminyl-diphospho-ditrans,octacis-undecaprenol. UDP-N-acetyl-D-glucosamine + di-trans,poly-cis-Undecaprenyl phosphate <=> N-Acetyl-alpha-D-glucosaminyl-diphospho-ditrans,octacis-undecaprenol + UMP (R12859, EC 2.7.8.33). Catalysed by UDP-GlcNAc:undecaprenyl-phosphate/decaprenyl-phosphate GlcNAc-1-phosphate transferase: EGX58_02550.
* N-Acetyl-alpha-D-glucosaminyl-diphospho-ditrans,octacis-undecaprenol + UDP-N-acetyl-D-mannosamine => N-Acetyl-beta-D-mannosaminyl-(1->4)-N-acetyl-alpha-D-glucosaminyl-diphospho-ditrans,octacis-undecaprenol. UDP-N-acetyl-D-mannosamine + N-Acetyl-alpha-D-glucosaminyl-diphospho-ditrans,octacis-undecaprenol <=> N-Acetyl-beta-D-mannosaminyl-(1->4)-N-acetyl-alpha-D-glucosaminyl-diphospho-ditrans,octacis-undecaprenol + UDP (R06129, EC 2.4.1.187). Catalysed by N-acetylglucosaminyldiphosphoundecaprenol N-acetyl-beta-D-mannosaminyltransferase: EGX58_03040.
* N-Acetyl-beta-D-mannosaminyl-(1->4)-N-acetyl-alpha-D-glucosaminyl-diphospho-ditrans,octacis-undecaprenol + CDP-glycerol => 4-O-[(2R)-1-Glycerophospho]-N-acetyl-beta-D-mannosaminyl-(1->4)-N-acetyl-alpha-D-glucosaminyl-diphospho-ditrans,octacis-undecaprenol. CDP-glycerol + N-Acetyl-beta-D-mannosaminyl-(1->4)-N-acetyl-alpha-D-glucosaminyl-diphospho-ditrans,octacis-undecaprenol <=> CMP + 4-O-[(2R)-1-Glycerophospho]-N-acetyl-beta-D-mannosaminyl-(1->4)-N-acetyl-alpha-D-glucosaminyl-diphospho-ditrans,octacis-undecaprenol (R12860, EC 2.7.8.44). Catalysed by teichoic acid glycerol-phosphate primase: EGX58_03025.
* CDP-glycerol + 4-O-[(2R)-1-Glycerophospho]-N-acetyl-beta-D-mannosaminyl-(1->4)-N-acetyl-alpha-D-glucosaminyl-diphospho-ditrans,octacis-undecaprenol => PolyGroP-WTA. n CDP-glycerol + 4-O-[(2R)-1-Glycerophospho]-N-acetyl-beta-D-mannosaminyl-(1->4)-N-acetyl-alpha-D-glucosaminyl-diphospho-ditrans,octacis-undecaprenol <=> n CMP + PolyGroP-WTA (R12861, EC 2.7.8.12). Catalysed by CDP-glycerol glycerophosphotransferase: EGX58_03005, EGX58_06105.
* D-Alanine + alpha-Glycosylated WTA => (Ala)1 (Glc)1 (GlcNAc)1 (Gro)2 (ManNAc)1 (*)1 (P)2 (PP-Und)1. ATP + D-Alanine + alpha-Glycosylated WTA <=> AMP + Diphosphate + G13180 (R12863, EC 6.1.1.13). Catalysed by D-alanine--poly(phosphoribitol) ligase subunit 1: dltA; membrane protein involved in D-alanine export: dltB; D-alanine transfer protein: dltD; D-alanine--poly(phosphoribitol) ligase subunit 2: dltC.
* D-Alanine + beta-Glycosylated WTA => (Ala)1 (Glc)1 (GlcNAc)1 (Gro)1 (ManNAc)1 (Rib-ol)2 (*)1 (P)3 (PP-Und)1. ATP + D-Alanine + beta-Glycosylated WTA <=> AMP + Diphosphate + G13171 (R12867, EC 6.1.1.13). Catalysed by D-alanine--poly(phosphoribitol) ligase subunit 1: dltA; membrane protein involved in D-alanine export: dltB; D-alanine transfer protein: dltD; D-alanine--poly(phosphoribitol) ligase subunit 2: dltC.
* D-Alanine + alpha-O-GlcNAcylated WTA => (Ala)1 (GlcNAc)2 (Gro)2 (ManNAc)1 (Rib-ol)1 (*)1 (P)3 (PP-Und)1. ATP + D-Alanine + alpha-O-GlcNAcylated WTA <=> AMP + Diphosphate + G13175 (R12871, EC 6.1.1.13). Catalysed by D-alanine--poly(phosphoribitol) ligase subunit 1: dltA; membrane protein involved in D-alanine export: dltB; D-alanine transfer protein: dltD; D-alanine--poly(phosphoribitol) ligase subunit 2: dltC.
* D-Alanine + beta-O-GlcNAcylated WTA => (Ala)1 (GlcNAc)2 (Gro)2 (ManNAc)1 (Rib-ol)1 (*)1 (P)3 (PP-Und)1. ATP + D-Alanine + beta-O-GlcNAcylated WTA <=> AMP + Diphosphate + G13177 (R12873, EC 6.1.1.13). Catalysed by D-alanine--poly(phosphoribitol) ligase subunit 1: dltA; membrane protein involved in D-alanine export: dltB; D-alanine transfer protein: dltD; D-alanine--poly(phosphoribitol) ligase subunit 2: dltC.
* D-Alanine + (GlcNAc)2 (Gro)2 (ManNAc)1 (Rib-ol)1 (*)1 (P)3 (PP-Und)1 => (Ala)1 (GlcNAc)2 (Gro)2 (ManNAc)1 (Rib-ol)1 (*)1 (P)3 (PP-Und)1. ATP + D-Alanine + G13178 <=> AMP + Diphosphate + G13179 (R12875, EC 6.1.1.13). Catalysed by D-alanine--poly(phosphoribitol) ligase subunit 1: dltA; membrane protein involved in D-alanine export: dltB; D-alanine transfer protein: dltD; D-alanine--poly(phosphoribitol) ligase subunit 2: dltC.
* UDP-N-acetyl-alpha-D-glucosamine => UDP-2-acetamido-4-dehydro-2,6-dideoxyglucose. UDP-N-acetyl-alpha-D-glucosamine <=> UDP-2-acetamido-4-dehydro-2,6-dideoxyglucose + H2O (R10266, EC 4.2.1.135). Catalysed by UDP-N-acetylglucosamine 4,6-dehydratase: EGX58_05675.
* UDP-D-glucose + 1,2-Diacyl-sn-glycerol => beta-Glc-DAG. UDP-D-glucose + 1,2-Diacyl-sn-glycerol <=> UDP + beta-Glc-DAG (R12898, EC 2.4.1.315). Catalysed by processive 1,2-diacylglycerol beta-glucosyltransferase: EGX58_01805.
* UDP-D-glucose + beta-Glc-DAG => Glc2-DAG. UDP-D-glucose + beta-Glc-DAG <=> UDP + Glc2-DAG (R12899, EC 2.4.1.315). Catalysed by processive 1,2-diacylglycerol beta-glucosyltransferase: EGX58_01805.
* Phosphatidylglycerol + Glc2-DAG => GroP-Glc2DAG. Phosphatidylglycerol + Glc2-DAG <=> 1,2-Diacyl-sn-glycerol + GroP-Glc2DAG (R12900, EC 2.7.8.20). Catalysed by lipoteichoic acid synthase: EGX58_02695.
* Phosphatidylglycerol + GroP-Glc2DAG => Polyglycerolphosphate lipoteichoic acid. n Phosphatidylglycerol + GroP-Glc2DAG <=> n 1,2-Diacyl-sn-glycerol + Polyglycerolphosphate lipoteichoic acid (R12901). Catalysed by lipoteichoic acid synthase: EGX58_02695.
* Phosphatidylglycerol + GroP-Gal-Glc-DAG => Polyglycerolphosphate lipoteichoic acid. n Phosphatidylglycerol + GroP-Gal-Glc-DAG <=> n 1,2-Diacyl-sn-glycerol + Polyglycerolphosphate lipoteichoic acid (R12813). Catalysed by lipoteichoic acid synthase: EGX58_02695.

## Other genes on the map
* EGX58_01420: LytR family transcriptional regulator [K01005; EC 2.7.8.-]
* EGX58_05735: LytR family transcriptional regulator [K01005; EC 2.7.8.-]
* EGX58_07245: LytR family transcriptional regulator [K01005; EC 2.7.8.-]
* EGX58_11045: LytR family transcriptional regulator [K01005; EC 2.7.8.-]

Name of this pathway: Teichoic acid biosynthesis - Staphylococcus hominis
KEGG pathway shom00552
Class: Metabolism > Glycan biosynthesis and metabolism
